Phospholipid biosynthesis in Caproiciproducens NJN-50

Genome GCF_004103755.1 (Clostridia); 5 of 8 orthologous groups present.

- PlsC, 1-acyl-sn-glycerol-3-phosphate acyltransferase (COG0204; EC 2.3.1.51): EQM14_RS07650 (WP_243112707.1, 218 aa)
- CdsA, CDP-diglyceride synthetase (COG0575; EC 2.7.7.41): EQM14_RS08155 (WP_128742481.1, 273 aa)
- Cls, Phosphatidylserine/phosphatidylglycerophosphate/cardiolipin synthase (COG1502; EC 2.7.8.8): EQM14_RS04590 (WP_205703203.1, 202 aa)
- PgsA, Phosphatidylglycerophosphate synthase (COG0558; EC 2.7.8.5): EQM14_RS12750 (WP_128743549.1, 205 aa), EQM14_RS14475 (WP_128743881.1, 200 aa)
- PgpB, Membrane-associated phospholipid phosphatase (COG0671; EC 3.1.3.27): EQM14_RS01070 (WP_128741217.1, 165 aa), EQM14_RS12075 (WP_128743329.1, 208 aa), EQM14_RS12605 (WP_164919078.1, 239 aa)
Not found in this genome: PlsB (COG2937), Psd (COG0688), PgpA (COG1267)
